Dimethylallyl diphosphate biosynthesis in Andreesenia angusta

Class: Isoprenoid biosynthesis. Proteins placed by automatic annotation (unreviewed entries).

Sub-pathway: dimethylallyl diphosphate from (2E)-4-hydroxy-3-methylbutenyl diphosphate
Step 1 of 1: 4-hydroxy-3-methylbut-2-enyl diphosphate reductase (EC 1.17.7.4). Genes: rps1 (EUAN_07430, A0A1S1VAU4)
  isopentenyl diphosphate + 2 oxidized [2Fe-2S]-[ferredoxin] + H2O = (2E)-4-hydroxy-3-methylbut-2-enyl diphosphate + 2 reduced [2Fe-2S]-[ferredoxin] + 2 H(+) [RHEA:24488]
  dimethylallyl diphosphate + 2 oxidized [2Fe-2S]-[ferredoxin] + H2O = (2E)-4-hydroxy-3-methylbut-2-enyl diphosphate + 2 reduced [2Fe-2S]-[ferredoxin] + 2 H(+) [RHEA:24825]
